Cell Envelope Biosynthesis in Haloactinobacterium album DSM 21368
Subsystem of EMBL GEMs Haloactinobacterium album DSM 21368, a genome-scale metabolic model of Haloactinobacterium album DSM 21368. It holds 91 reactions and 34 genes.
The model file names no subsystems; reactions are grouped by the subsystem or pathway that their identifiers have in BiGG, VMH, KEGG or MetaCyc, so a group may be only a fragment of its pathway.

1. 3-oxoacyl-[acyl-carrier-protein] reductase (n-C4:0) (3OAR40), EC 1.1.1.100
   Acetoacetyl-ACP + H+ + NADPH <=> (3R)-3-Hydroxyacyl-[acyl-carrier protein] + NADP+  (cytosol)
   Genes: WP_089771223.1 or WP_089771445.1 or WP_089773208.1 or WP_089773782.1 or WP_089774078.1

2. 3-hydroxyacyl-[acyl-carrier-protein] dehydratase (n-C4:0) (3HAD40), EC 4.2.1.58
   (3R)-3-Hydroxyacyl-[acyl-carrier protein] => But-2-enoyl-[acyl-carrier protein] + H2O  (cytosol)

3. Enoyl-[acyl-carrier-protein] reductase (NADH) (n-C4:0) (EAR40x), EC 2.3.1.-
   But-2-enoyl-[acyl-carrier protein] + H+ + NADH => Butyryl-ACP (n-C4:0ACP) + NAD+  (cytosol)

4. 3-oxoacyl-[acyl-carrier-protein] synthase (n-C6:0) (3OAS60), EC 2.3.1.86
   Butyryl-ACP (n-C4:0ACP) + H+ + Malonyl-[acyl-carrier protein] => 3-Oxohexanoyl-[acyl-carrier protein] + Acyl carrier protein + CO2  (cytosol)
   Genes: WP_089772169.1 or WP_089773279.1

5. 3-oxoacyl-[acyl-carrier-protein] reductase (n-C6:0) (3OAR60), EC 2.3.1.86
   3-Oxohexanoyl-[acyl-carrier protein] + H+ + NADPH <=> (R)-3-Hydroxyhexanoyl-[acyl-carrier protein] + NADP+  (cytosol)
   Genes: WP_089771223.1 or WP_089771445.1 or WP_089773208.1 or WP_089773782.1 or WP_089774078.1

6. 3-hydroxyacyl-[acyl-carrier-protein] dehydratase (n-C6:0) (3HAD60), EC 4.2.1.59
   (R)-3-Hydroxyhexanoyl-[acyl-carrier protein] => H2O + Trans-Hex-2-enoyl-[acyl-carrier protein]  (cytosol)

7. Enoyl-[acyl-carrier-protein] reductase (NADPH) (n-C6:0) (EAR60y), EC 2.3.1.86
   H+ + NADPH + Trans-Hex-2-enoyl-[acyl-carrier protein] => Hexanoyl-ACP (n-C6:0ACP) + NADP+  (cytosol)

8. 3-oxoacyl-[acyl-carrier-protein] synthase (n-C8:0) (3OAS80), EC 2.3.1.86
   H+ + Hexanoyl-ACP (n-C6:0ACP) + Malonyl-[acyl-carrier protein] => 3-Oxooctanoyl-[acyl-carrier protein] + Acyl carrier protein + CO2  (cytosol)
   Genes: WP_089772169.1 or WP_089773279.1

9. 3-oxoacyl-[acyl-carrier-protein] reductase (n-C8:0) (3OAR80), EC 2.3.1.86
   3-Oxooctanoyl-[acyl-carrier protein] + H+ + NADPH <=> (R)-3-Hydroxyoctanoyl-[acyl-carrier protein] + NADP+  (cytosol)
   Genes: WP_089771223.1 or WP_089771445.1 or WP_089773208.1 or WP_089773782.1 or WP_089774078.1

10. Acyl-[acyl-carrier-protein] synthetase (n-C14:0) (AACPS1), EC 6.2.1.20
   Acyl carrier protein + ATP + Tetradecanoate (n-C14:0) => AMP + Myristoyl-ACP (n-C14:0ACP) + Diphosphate  (cytosol)
   Genes: WP_089775844.1

11. 3-oxoacyl-[acyl-carrier-protein] synthase (n-C16:0) (3OAS160), EC 2.3.1.86
   H+ + Malonyl-[acyl-carrier protein] + Myristoyl-ACP (n-C14:0ACP) => 3-Oxohexadecanoyl-[acyl-carrier protein] + Acyl carrier protein + CO2  (cytosol)
   Genes: WP_089772169.1 or WP_089773279.1

12. 3-oxoacyl-[acyl-carrier-protein] reductase (n-C16:0) (3OAR160), EC 2.3.1.86
   3-Oxohexadecanoyl-[acyl-carrier protein] + H+ + NADPH <=> R-3-hydroxypalmitoyl-[acyl-carrier protein] + NADP+  (cytosol)
   Genes: WP_089771223.1 or WP_089771445.1 or WP_089773208.1 or WP_089773782.1 or WP_089774078.1

13. 3-hydroxyacyl-[acyl-carrier-protein] dehydratase (n-C16:0) (3HAD160), EC 4.2.1.59
   R-3-hydroxypalmitoyl-[acyl-carrier protein] => H2O + Trans-Hexadec-2-enoyl-[acyl-carrier protein]  (cytosol)

14. Enoyl-[acyl-carrier-protein] reductase (NADH) (n-C16:0) (EAR160x), EC 1.3.1.9
   H+ + NADH + Trans-Hexadec-2-enoyl-[acyl-carrier protein] => NAD+ + Palmitoyl-ACP (n-C16:0ACP)  (cytosol)

15. 3-oxoacyl-[acyl-carrier-protein] synthase (n-C18:0) (3OAS180), EC 2.3.1.41
   H+ + Malonyl-[acyl-carrier protein] + Palmitoyl-ACP (n-C16:0ACP) => 3-Oxooctadecanoyl-[acyl-carrier protein] + Acyl carrier protein + CO2  (cytosol)
   Genes: WP_089772169.1 or WP_089773279.1

16. 3-oxoacyl-[acyl-carrier-protein] reductase (n-C18:0) (3OAR180), EC 1.1.1.100
   3-Oxooctadecanoyl-[acyl-carrier protein] + H+ + NADPH <=> (R)-3-Hydroxyoctadecanoyl-[acyl-carrier protein] + NADP+  (cytosol)
   Genes: WP_089771223.1 or WP_089771445.1 or WP_089773208.1 or WP_089773782.1 or WP_089774078.1

17. 3-hydroxyacyl-[acyl-carrier-protein] dehydratase (n-C18:0) (3HAD180), EC 4.2.1.61
   (R)-3-Hydroxyoctadecanoyl-[acyl-carrier protein] => H2O + Trans-octadec-2-enoyl-[acyl-carrier protein]  (cytosol)

18. Enoyl-[acyl-carrier-protein] reductase (NADH) (n-C18:0) (EAR180x), EC 1.3.1.9
   H+ + NADH + Trans-octadec-2-enoyl-[acyl-carrier protein] => NAD+ + Octadecanoyl-ACP (n-C18:0ACP)  (cytosol)

19. Acyl-[acyl-carrier-protein] synthetase  (n-C14:1) (AACPS2), EC 6.2.1.20
   Acyl carrier protein + ATP + Tetradecenoate (n-C14:1) => AMP + Diphosphate + Cis-tetradec-7-enoyl-[acyl-carrier protein] (n-C14:1)  (cytosol)
   Genes: WP_089775844.1

20. 3-oxoacyl-[acyl-carrier-protein] synthase (n-C16:1) (3OAS161), EC 2.3.1.41
   H+ + Malonyl-[acyl-carrier protein] + Cis-tetradec-7-enoyl-[acyl-carrier protein] (n-C14:1) => 3-oxo-cis-palm-9-eoyl-[acyl-carrier protein] + Acyl carrier protein + CO2  (cytosol)
   Genes: WP_089772169.1 or WP_089773279.1

21. 3-oxoacyl-[acyl-carrier-protein] reductase (n-C16:1) (3OAR161), EC 1.1.1.100
   3-oxo-cis-palm-9-eoyl-[acyl-carrier protein] + H+ + NADPH => (R)-3-hydroxy-cis-palm-9-eoyl-[acyl-carrier protein] + NADP+  (cytosol)
   Genes: WP_089771223.1 or WP_089771445.1 or WP_089773208.1 or WP_089773782.1 or WP_089774078.1

22. 3-hydroxyacyl-[acyl-carrier-protein] dehydratase (n-C16:1) (3HAD161), EC 4.2.1.61
   (R)-3-hydroxy-cis-palm-9-eoyl-[acyl-carrier protein] => H2O + Trans-3-cis-9-palmitoleoyl-[acyl-carrier protein]  (cytosol)

23. Enoyl-[acyl-carrier-protein] reductase (NADH) (n-C16:1) (EAR161x), EC 1.3.1.9
   H+ + NADH + Trans-3-cis-9-palmitoleoyl-[acyl-carrier protein] => Cis-hexadec-9-enoyl-[acyl-carrier protein] (n-C16:1) + NAD+  (cytosol)

24. 3-oxoacyl-[acyl-carrier-protein] synthase (n-C18:1) (3OAS181), EC 2.3.1.179
   H+ + Cis-hexadec-9-enoyl-[acyl-carrier protein] (n-C16:1) + Malonyl-[acyl-carrier protein] => 3-oxo-cis-vacc-11-enoyl-[acyl-carrier protein] + Acyl carrier protein + CO2  (cytosol)
   Genes: WP_089772169.1 or WP_089773279.1

25. 3-oxoacyl-[acyl-carrier-protein] reductase (n-C18:1) (3OAR181), EC 1.1.1.100
   3-oxo-cis-vacc-11-enoyl-[acyl-carrier protein] + H+ + NADPH => (R)-3-hydroxy-cis-vacc-11-enoyl-[acyl-carrier protein] + NADP+  (cytosol)
   Genes: WP_089771223.1 or WP_089771445.1 or WP_089773208.1 or WP_089773782.1 or WP_089774078.1

26. 3-hydroxyacyl-[acyl-carrier-protein] dehydratase (n-C18:1) (3HAD181), EC 4.2.1.61
   (R)-3-hydroxy-cis-vacc-11-enoyl-[acyl-carrier protein] => H2O + Trans-3-cis-11-vacceoyl-[acyl-carrier protein]  (cytosol)

27. Enoyl-[acyl-carrier-protein] reductase (NADPH) (n-C18:1) (EAR181y), EC 1.3.1.10
   H+ + NADPH + Trans-3-cis-11-vacceoyl-[acyl-carrier protein] => NADP+ + Cis-octadec-11-enoyl-[acyl-carrier protein] (n-C18:1)  (cytosol)

28. Acyl-[acyl-carrier-protein] synthetase  (n-C16:0) (AACPS3), EC 6.2.1.20
   Acyl carrier protein + ATP + Hexadecanoate (n-C16:0) => AMP + Palmitoyl-ACP (n-C16:0ACP) + Diphosphate  (cytosol)
   Genes: WP_089775844.1

29. Acyl-[acyl-carrier-protein] synthetase  (n-C16:1) (AACPS4)
   Acyl carrier protein + ATP + Hexadecenoate (n-C16:1) => AMP + Cis-hexadec-9-enoyl-[acyl-carrier protein] (n-C16:1) + Diphosphate  (cytosol)
   Genes: WP_089775844.1

30. Acyl-[acyl-carrier-protein] synthetase  (n-C18:1) (AACPS5)
   Acyl carrier protein + ATP + Octadecenoate (n-C18:1) => AMP + Cis-octadec-11-enoyl-[acyl-carrier protein] (n-C18:1) + Diphosphate  (cytosol)
   Genes: WP_089775844.1

31. Acyl-[acyl-carrier-protein] synthetase  (n-C18:0) (AACPS6), EC 6.2.1.20
   Acyl carrier protein + ATP + Octadecanoate (n-C18:0) => AMP + Octadecanoyl-ACP (n-C18:0ACP) + Diphosphate  (cytosol)
   Genes: WP_089775844.1

32. Acyl-[acyl-carrier-protein] synthetase  (n-C12:0) (AACPS7), EC 6.2.1.
   Acyl carrier protein + ATP + Dodecanoate (n-C12:0) => AMP + Dodecanoyl-ACP (n-C12:0ACP) + Diphosphate  (cytosol)
   Genes: WP_089775844.1

33. 3-oxoacyl-[acyl-carrier-protein] synthase (n-C14:0) (3OAS140), EC 2.3.1.86
   Dodecanoyl-ACP (n-C12:0ACP) + H+ + Malonyl-[acyl-carrier protein] => 3-Oxotetradecanoyl-[acyl-carrier protein] + Acyl carrier protein + CO2  (cytosol)
   Genes: WP_089772169.1 or WP_089773279.1

34. 3-oxoacyl-[acyl-carrier-protein] reductase (n-C14:0) (3OAR140), EC 2.3.1.86
   3-Oxotetradecanoyl-[acyl-carrier protein] + H+ + NADPH <=> (R)-3-Hydroxytetradecanoyl-[acyl-carrier protein] + NADP+  (cytosol)
   Genes: WP_089771223.1 or WP_089771445.1 or WP_089773208.1 or WP_089773782.1 or WP_089774078.1

35. Acyl-[acyl-carrier-protein] synthetase  (n-C10:0) (AACPS8), EC 6.2.1.20
   Acyl carrier protein + ATP + Decanoate (n-C10:0) => AMP + Decanoyl-ACP (n-C10:0ACP) + Diphosphate  (cytosol)
   Genes: WP_089775844.1

36. 3-oxoacyl-[acyl-carrier-protein] synthase (n-C12:0) (3OAS120), EC 2.3.1.86
   Decanoyl-ACP (n-C10:0ACP) + H+ + Malonyl-[acyl-carrier protein] => 3-Oxododecanoyl-[acyl-carrier protein] + Acyl carrier protein + CO2  (cytosol)
   Genes: WP_089772169.1 or WP_089773279.1

37. 3-oxoacyl-[acyl-carrier-protein] reductase (n-C12:0) (3OAR120), EC 2.3.1.86
   3-Oxododecanoyl-[acyl-carrier protein] + H+ + NADPH <=> (R)-3-Hydroxydodecanoyl-[acyl-carrier protein] + NADP+  (cytosol)
   Genes: WP_089771223.1 or WP_089771445.1 or WP_089773208.1 or WP_089773782.1 or WP_089774078.1

38. Acyl-[acyl-carrier-protein] synthetase  (n-C8:0) (AACPS9), EC 6.2.1.
   Acyl carrier protein + ATP + Octanoate (n-C8:0) => AMP + Octanoyl-ACP (n-C8:0ACP) + Diphosphate  (cytosol)
   Genes: WP_089775844.1

39. 3-oxoacyl-[acyl-carrier-protein] synthase (n-C10:0) (3OAS100), EC 2.3.1.86
   H+ + Malonyl-[acyl-carrier protein] + Octanoyl-ACP (n-C8:0ACP) => 3-Oxodecanoyl-[acyl-carrier protein] + Acyl carrier protein + CO2  (cytosol)
   Genes: WP_089772169.1 or WP_089773279.1

40. 3-oxoacyl-[acyl-carrier-protein] reductase (n-C10:0) (3OAR100), EC 2.3.1.86
   3-Oxodecanoyl-[acyl-carrier protein] + H+ + NADPH <=> (R)-3-Hydroxydecanoyl-[acyl-carrier protein] + NADP+  (cytosol)
   Genes: WP_089771223.1 or WP_089771445.1 or WP_089773208.1 or WP_089773782.1 or WP_089774078.1

41. 3-hydroxyacyl-[acyl-carrier-protein] dehydratase (n-C10:0) (3HAD100), EC 4.2.1.59
   (R)-3-Hydroxydecanoyl-[acyl-carrier protein] => H2O + Trans-Dec-2-enoyl-[acyl-carrier protein]  (cytosol)

42. Trans-2-decenoyl-ACP isomerase (T2DECAI)
   Trans-Dec-2-enoyl-[acyl-carrier protein] <=> Cis-dec-3-enoyl-[acyl-carrier protein] (n-C10:1)  (cytosol)

43. 3-oxoacyl-[acyl-carrier-protein] synthase (n-C12:1) (3OAS121), EC 2.3.1.41
   Cis-dec-3-enoyl-[acyl-carrier protein] (n-C10:1) + H+ + Malonyl-[acyl-carrier protein] => 3-oxo-cis-dodec-5-enoyl-[acyl-carrier protein] + Acyl carrier protein + CO2  (cytosol)
   Genes: WP_089772169.1 or WP_089773279.1

44. 3-oxoacyl-[acyl-carrier-protein] reductase (n-C12:1) (3OAR121), EC 1.1.1.100
   3-oxo-cis-dodec-5-enoyl-[acyl-carrier protein] + H+ + NADPH => (R)-3-hydroxy-cis-dodec-5-enoyl-[acyl-carrier protein] + NADP+  (cytosol)
   Genes: WP_089771223.1 or WP_089771445.1 or WP_089773208.1 or WP_089773782.1 or WP_089774078.1

45. 3-hydroxyacyl-[acyl-carrier-protein] dehydratase (n-C12:1) (3HAD121), EC 4.2.1.61
   (R)-3-hydroxy-cis-dodec-5-enoyl-[acyl-carrier protein] => H2O + Trans-3-cis-5-dodecenoyl-[acyl-carrier protein]  (cytosol)

46. Enoyl-[acyl-carrier-protein] reductase (NADPH) (n-C12:1) (EAR121y), EC 1.3.1.10
   H+ + NADPH + Trans-3-cis-5-dodecenoyl-[acyl-carrier protein] => Cis-dodec-5-enoyl-[acyl-carrier protein] (n-C12:1) + NADP+  (cytosol)

47. 3-oxoacyl-[acyl-carrier-protein] synthase (n-C14:1) (3OAS141), EC 2.3.1.41
   Cis-dodec-5-enoyl-[acyl-carrier protein] (n-C12:1) + H+ + Malonyl-[acyl-carrier protein] => 3-oxo-cis-myristol-7-eoyl-[acyl-carrier protein] + Acyl carrier protein + CO2  (cytosol)
   Genes: WP_089772169.1 or WP_089773279.1

48. 3-oxoacyl-[acyl-carrier-protein] reductase (n-C14:1) (3OAR141), EC 1.1.1.100
   3-oxo-cis-myristol-7-eoyl-[acyl-carrier protein] + H+ + NADPH => (R)-3-hydroxy-cis-myristol-7-eoyl-[acyl-carrier protein] + NADP+  (cytosol)
   Genes: WP_089771223.1 or WP_089771445.1 or WP_089773208.1 or WP_089773782.1 or WP_089774078.1

49. 3-hydroxyacyl-[acyl-carrier-protein] dehydratase (n-C14:1) (3HAD141), EC 4.2.1.61
   (R)-3-hydroxy-cis-myristol-7-eoyl-[acyl-carrier protein] => H2O + Trans-3-cis-7-myristoleoyl-[acyl-carrier protein]  (cytosol)

50. Enoyl-[acyl-carrier-protein] reductase (NADPH) (n-C14:1) (EAR141y), EC 1.3.1.10
   H+ + NADPH + Trans-3-cis-7-myristoleoyl-[acyl-carrier protein] => NADP+ + Cis-tetradec-7-enoyl-[acyl-carrier protein] (n-C14:1)  (cytosol)

51. D-alanine-D-alanine ligase (reversible) (ALAALAr), EC 6.3.2.4
   2 D-Alanine + ATP <=> ADP + D-Alanyl-D-alanine + H+ + Phosphate  (cytosol)
   Genes: WP_089773115.1 or WP_089775799.1

52. UDP-N-acetylmuramoyl-L-alanyl-D-glutamyl-meso-2,6-diaminopimeloyl-D-alanyl-D-alanine synthetase (UGMDDS), EC 6.3.2.10
   D-Alanyl-D-alanine + ATP + UDP-N-acetylmuramoyl-L-alanyl-D-gamma-glutamyl-meso-2,6-diaminopimelate => ADP + H+ + Phosphate + UDP-N-acetylmuramoyl-L-alanyl-D-glutamyl-meso-2,6-diaminopimeloyl-D-alanyl-D-alanine  (cytosol)
   Genes: WP_089771902.1

53. Phospho-N-acetylmuramoyl-pentapeptide-transferase (meso-2,6-diaminopimelate) (PAPPT3), EC 2.7.8.13
   Undecaprenyl phosphate + UDP-N-acetylmuramoyl-L-alanyl-D-glutamyl-meso-2,6-diaminopimeloyl-D-alanyl-D-alanine => Undecaprenyl-diphospho-N-acetylmuramoyl-L-alanyl-D-glutamyl-meso-2,6-diaminopimeloyl-D-alanyl-D-alanine + UMP  (cytosol)
   Genes: WP_089771903.1

54. UDP-N-acetylglucosamine-N-acetylmuramyl-(pentapeptide)pyrophosphoryl-undecaprenol N-acetylglucosamine transferase (UAGPT3), EC 2.4.1.227
   UDP-N-acetyl-D-glucosamine + Undecaprenyl-diphospho-N-acetylmuramoyl-L-alanyl-D-glutamyl-meso-2,6-diaminopimeloyl-D-alanyl-D-alanine => H+ + Undecaprenyl-diphospho-N-acetylmuramoyl-(N-acetylglucosamine)-L-ala-D-glu-meso-2,6-diaminopimeloyl-D-ala-D-ala + UDP  (cytosol)
   Genes: WP_089771906.1

55. PBP substrate translocator (UAAGMDt)
   Undecaprenyl-diphospho-N-acetylmuramoyl-(N-acetylglucosamine)-L-ala-D-glu-meso-2,6-diaminopimeloyl-D-ala-D-ala [cytosol] <=> Undecaprenyl-diphospho-N-acetylmuramoyl-(N-acetylglucosamine)-L-ala-D-glu-meso-2,6-diaminopimeloyl-D-ala-D-ala [extracellular space]
   Genes: WP_089772381.1

56. Fatty-acid-CoA ligase (decanoate transport via vectoral Co-A coupling) (FACOAL100t2pp)
   ATP [cytosol] + CoA [cytosol] + Decanoate (n-C10:0) [periplasm] + H+ [periplasm] => AMP [cytosol] + Decanoyl-CoA (n-C10:0CoA) [cytosol] + H+ [cytosol] + Diphosphate [cytosol]
   Genes: WP_089773429.1

57. Fatty-acid-CoA thioesterase (decanoate) (FACOAE100), EC 3.1.2.2
   Decanoyl-CoA (n-C10:0CoA) + H2O => CoA + Decanoate (n-C10:0) + H+  (cytosol)
   Genes: WP_089771718.1

58. Fatty-acid-CoA ligase (dodecanoate transport via vectoral Co-A coupling) (FACOAL120t2pp)
   ATP [cytosol] + CoA [cytosol] + Dodecanoate (n-C12:0) [periplasm] + H+ [periplasm] => AMP [cytosol] + Dodecanoyl-CoA (n-C12:0CoA) [cytosol] + H+ [cytosol] + Diphosphate [cytosol]
   Genes: WP_089773429.1

59. Fatty-acid-CoA thioesterase (dodecanoate) (FACOAE120), EC 3.1.2.2
   Dodecanoyl-CoA (n-C12:0CoA) + H2O => CoA + Dodecanoate (n-C12:0) + H+  (cytosol)
   Genes: WP_089771718.1

60. Fatty-acid-CoA ligase (tetradecanoate transport via vectoral Co-A coupling) (FACOAL140t2pp)
   ATP [cytosol] + CoA [cytosol] + H+ [periplasm] + Tetradecanoate (n-C14:0) [periplasm] => AMP [cytosol] + H+ [cytosol] + Diphosphate [cytosol] + Tetradecanoyl-CoA (n-C14:0CoA) [cytosol]
   Genes: WP_089773429.1

61. Fatty-acid-CoA thioesterase (tetradecanoate) (FACOAE140), EC 3.1.2.2
   H2O + Tetradecanoyl-CoA (n-C14:0CoA) => CoA + H+ + Tetradecanoate (n-C14:0)  (cytosol)
   Genes: WP_089771718.1

62. Fatty-acid-CoA ligase (tetradecenoate transport via vectoral Co-A coupling) (FACOAL141t2pp)
   ATP [cytosol] + CoA [cytosol] + H+ [periplasm] + Tetradecenoate (n-C14:1) [periplasm] => AMP [cytosol] + H+ [cytosol] + Diphosphate [cytosol] + Tetradecenoyl-CoA (n-C14:1CoA) [cytosol]
   Genes: WP_089773429.1

63. Fatty-acid-CoA thioesterase (tetradecenoate) (FACOAE141)
   H2O + Tetradecenoyl-CoA (n-C14:1CoA) => CoA + H+ + Tetradecenoate (n-C14:1)  (cytosol)
   Genes: WP_089771718.1

64. Fatty-acid-CoA ligase (hexadecanoate transport via vectoral Co-A coupling) (FACOAL160t2pp)
   ATP [cytosol] + CoA [cytosol] + H+ [periplasm] + Hexadecanoate (n-C16:0) [periplasm] => AMP [cytosol] + H+ [cytosol] + Palmitoyl-CoA (n-C16:0CoA) [cytosol] + Diphosphate [cytosol]
   Genes: WP_089773429.1

65. Fatty-acid-CoA thioesterase (hexadecanoate) (FACOAE160), EC 3.1.2.22
   H2O + Palmitoyl-CoA (n-C16:0CoA) => CoA + H+ + Hexadecanoate (n-C16:0)  (cytosol)
   Genes: WP_089771718.1

66. Fatty-acid-CoA ligase (hexadecenoate transport via vectoral Co-A coupling) (FACOAL161t2pp)
   ATP [cytosol] + CoA [cytosol] + H+ [periplasm] + Hexadecenoate (n-C16:1) [periplasm] => AMP [cytosol] + H+ [cytosol] + Hexadecenoyl-CoA (n-C16:1CoA) [cytosol] + Diphosphate [cytosol]
   Genes: WP_089773429.1

67. Fatty-acid-CoA thioesterase (hexadecenoate) (FACOAE161)
   H2O + Hexadecenoyl-CoA (n-C16:1CoA) => CoA + H+ + Hexadecenoate (n-C16:1)  (cytosol)
   Genes: WP_089771718.1

68. Fatty-acid-CoA ligase (octadecanoate transport via vectoral Co-A coupling) (FACOAL180t2pp)
   ATP [cytosol] + CoA [cytosol] + H+ [periplasm] + Octadecanoate (n-C18:0) [periplasm] => AMP [cytosol] + H+ [cytosol] + Diphosphate [cytosol] + Stearoyl-CoA (n-C18:0CoA) [cytosol]
   Genes: WP_089773429.1

69. Fatty-acid-CoA thioesterase (octadecanoate) (FACOAE180), EC 3.1.2.2
   H2O + Stearoyl-CoA (n-C18:0CoA) => CoA + H+ + Octadecanoate (n-C18:0)  (cytosol)
   Genes: WP_089771718.1

70. Fatty-acid-CoA ligase (octadecenoate transport via vectoral Co-A coupling) (FACOAL181t2pp)
   ATP [cytosol] + CoA [cytosol] + H+ [periplasm] + Octadecenoate (n-C18:1) [periplasm] => AMP [cytosol] + H+ [cytosol] + Octadecenoyl-CoA (n-C18:1CoA) [cytosol] + Diphosphate [cytosol]
   Genes: WP_089773429.1

71. Fatty-acid-CoA thioesterase (octadecenoate) (FACOAE181)
   H2O + Octadecenoyl-CoA (n-C18:1CoA) => CoA + H+ + Octadecenoate (n-C18:1)  (cytosol)
   Genes: WP_089771718.1

72. Fatty-acid-CoA ligase (hexanoate transport via vectoral Co-A coupling) (FACOAL60t2pp)
   ATP [cytosol] + CoA [cytosol] + H+ [periplasm] + Hexanoate (n-C6:0) [periplasm] => AMP [cytosol] + H+ [cytosol] + Hexanoyl-CoA (n-C6:0CoA) [cytosol] + Diphosphate [cytosol]
   Genes: WP_089773429.1

73. Fatty-acid-CoA thioesterase (hexanoate) (FACOAE60)
   H2O + Hexanoyl-CoA (n-C6:0CoA) => CoA + H+ + Hexanoate (n-C6:0)  (cytosol)
   Genes: WP_089771718.1

74. Fatty-acid-CoA ligase (octanoate transport via vectoral Co-A coupling) (FACOAL80t2pp)
   ATP [cytosol] + CoA [cytosol] + H+ [periplasm] + Octanoate (n-C8:0) [periplasm] => AMP [cytosol] + H+ [cytosol] + Octanoyl-CoA (n-C8:0CoA) [cytosol] + Diphosphate [cytosol]
   Genes: WP_089773429.1

75. Fatty-acid-CoA thioesterase (octanoate) (FACOAE80)
   H2O + Octanoyl-CoA (n-C8:0CoA) => CoA + H+ + Octanoate (n-C8:0)  (cytosol)
   Genes: WP_089771718.1

76. Glucosamine-1-phosphate N-acetyltransferase (G1PACT), EC 2.3.1.157
   Acetyl-CoA + D-Glucosamine 1-phosphate => N-Acetyl-D-glucosamine 1-phosphate + CoA + H+  (cytosol)
   Genes: WP_089774794.1

77. UDP-N-acetylglucosamine diphosphorylase (UAGDP), EC 2.7.7.23
   N-Acetyl-D-glucosamine 1-phosphate + H+ + UTP => Diphosphate + UDP-N-acetyl-D-glucosamine  (cytosol)
   Genes: WP_089774794.1

78. UDP-N-acetylglucosamine 1-carboxyvinyltransferase (UAGCVT), EC 2.5.1.7
   Phosphoenolpyruvate + UDP-N-acetyl-D-glucosamine => Phosphate + UDP-N-acetyl-3-O-(1-carboxyvinyl)-D-glucosamine  (cytosol)
   Genes: WP_089772739.1 or WP_089774905.1

79. UDP-N-acetylenolpyruvoylglucosamine reductase (UAPGR), EC 1.3.1.98
   H+ + NADPH + UDP-N-acetyl-3-O-(1-carboxyvinyl)-D-glucosamine => NADP+ + UDP-N-acetylmuramate  (cytosol)
   Genes: WP_089772894.1

80. UDP-N-acetylmuramoyl-L-alanine synthetase (UAMAS), EC 6.3.2.8
   L-Alanine + ATP + UDP-N-acetylmuramate => ADP + H+ + Phosphate + UDP-N-acetylmuramoyl-L-alanine  (cytosol)
   Genes: WP_089771907.1

81. UDP-N-acetylmuramoyl-L-alanyl-D-glutamate synthetase (UAMAGS), EC 6.3.2.9
   ATP + D-Glutamate + UDP-N-acetylmuramoyl-L-alanine => ADP + H+ + Phosphate + UDP-N-acetylmuramoyl-L-alanyl-D-glutamate  (cytosol)
   Genes: WP_089771904.1

82. UDP-N-acetylmuramoyl-L-alanyl-D-glutamyl-meso-2,6-diaminopimelate synthetase (UAAGDS), EC 6.3.2.13
   Meso-2,6-Diaminoheptanedioate + ATP + UDP-N-acetylmuramoyl-L-alanyl-D-glutamate => ADP + H+ + Phosphate + UDP-N-acetylmuramoyl-L-alanyl-D-gamma-glutamyl-meso-2,6-diaminopimelate  (cytosol)
   Genes: WP_089771901.1

83. UTP-glucose-1-phosphate uridylyltransferase (irreversible) (GALUi), EC 2.7.7.9
   D-Glucose 1-phosphate + H+ + UTP => Diphosphate + UDPglucose  (cytosol)
   Genes: WP_089774578.1

84. UDPglucose 6-dehydrogenase (UDPGD), EC 1.1.1.22
   H2O + 2 NAD+ + UDPglucose => 3 H+ + 2 NADH + UDP-D-glucuronate  (cytosol)
   Genes: WP_089775225.1 or WP_089775248.1

85. Glutamine-fructose-6-phosphate transaminase (GF6PTA), EC 2.6.1.16
   D-Fructose 6-phosphate + L-Glutamine => D-Glucosamine 6-phosphate + L-Glutamate  (cytosol)
   Genes: WP_089771382.1 or WP_089772998.1

86. Phosphoglucosamine mutase (PGAMT), EC 5.4.2.10
   D-Glucosamine 1-phosphate <=> D-Glucosamine 6-phosphate  (cytosol)
   Genes: WP_089774182.1

87. Glutamate racemase (GLUR), EC 5.1.1.3
   D-Glutamate <=> L-Glutamate  (cytosol)
   Genes: WP_089771634.1

88. Myo-inositol 1-phosphatase (MI1PP), EC 3.1.3.25
   H2O + 1D-myo-Inositol 1-phosphate => Myo-Inositol + Phosphate  (cytosol)
   Genes: WP_089774445.1 or WP_089775860.1

89. Undecaprenyl-diphosphatase (UDCPDP)
   H2O + Undecaprenyl diphosphate => H+ + Phosphate + Undecaprenyl phosphate  (cytosol)
   Genes: WP_089772523.1

90. GDP-mannose phyrophosphatase (GDPMNP), EC 3.6.1.21
   GDP-D-mannose + H2O => GMP + 2 H+ + D-Mannose 1-phosphate  (cytosol)

91. Mannose-1-phosphate guanylyltransferase (GDP) (MAN1PT2), EC 2.7.7.22
   GDP + H+ + D-Mannose 1-phosphate => GDP-D-mannose + Phosphate  (cytosol)
   Genes: WP_089771471.1

Genes: WP_089771223.1, WP_089771445.1, WP_089773208.1, WP_089773782.1, WP_089774078.1, WP_089772169.1, WP_089773279.1, WP_089775844.1, WP_089773115.1, WP_089775799.1, WP_089771718.1, WP_089773429.1, WP_089774794.1, WP_089774578.1, WP_089771382.1, WP_089772998.1, WP_089771634.1, WP_089771471.1, WP_089774445.1, WP_089775860.1, WP_089771903.1, WP_089774182.1, WP_089771901.1, WP_089772381.1, WP_089772739.1, WP_089774905.1, WP_089771906.1, WP_089771904.1, WP_089771907.1, WP_089772894.1, WP_089772523.1, WP_089775225.1, WP_089775248.1, WP_089771902.1